DNA damage response > nonhomologous end-joining (NHEJ) repair > Ku70-Ku80 helicase complex > component KU70
Gossypium hirsutum, MapMan bin assignment (PLAZA 5.0)

Identifier: 14.4.1.1
Parent bin: DNA damage response > nonhomologous end-joining (NHEJ) repair > Ku70-Ku80 helicase complex

Genes assigned to this bin (2):
- Gohir.D01G041500
- Gohir.A01G052100
